Protein biosynthesis > organelle machinery > mitochondrial ribosome > small ribosomal subunit proteome > component mtRPS2
Lolium perenne, MapMan bin assignment (PLAZA 5.0)

Identifier: 17.7.1.2.1
Parent bin: Protein biosynthesis > organelle machinery > mitochondrial ribosome > small ribosomal subunit proteome

Genes assigned to this bin (3):
- V3.Lp_chr2_0G12962
- V3.Lp_chr4_0G20344
- V3.Lp_chr2_0G12964
